Organism: Anaerobranca gottschalkii DSM 13577. Proteins placed by automatic annotation (unreviewed entries).

Sub-pathway: L-glutamate 5-semialdehyde from L-ornithine
Step 1 of 1: ornithine aminotransferase (EC 2.6.1.13). Genes: rocD (SAMN03080614_102928, A0A1I0AZM2)
  a 2-oxocarboxylate + L-ornithine = L-glutamate 5-semialdehyde + an L-alpha-amino acid [RHEA:13877]

Pathway: L-proline biosynthesis (amino-acid biosynthesis) in Anaerobranca gottschalkii DSM 13577.
